Target: A0A8I6AKC1
Organism: Rattus norvegicus (translated from human by orthology)
Evidence: text mining, prediction, high-throughput screens or automatic expansion of pathway diagrams; not curated as such by hand
Identifier: A0A8I6AKC1

Text-mined or predicted regulation:
1. A6JJR8 acts on A0A8I6AKC1 [NetworKIN; PMID 17570479]
2. Cdk1 (Cyclin-dependent kinase 1) acts on A0A8I6AKC1 [NetworKIN; PMID 17570479]
3. Csnk1d (Casein kinase I isoform delta) acts on A0A8I6AKC1 [NetworKIN; PMID 17570479]
4. Gsk3b acts on A0A8I6AKC1 [NetworKIN; PMID 17570479]
5. Spi1 induces transcription of A0A8I6AKC1 [ENCODE-distal, ExTRI; PMID 7624145, 9511763]
6. A0A8I6AKC1 induces transcription of A0A8I6AKC1 [ExTRI; PMID 18552212]
7. Bcl6 induces transcription of A0A8I6AKC1 [ExTRI; PMID 19553523]
8. Jun (Transcription factor Jun) induces transcription of A0A8I6AKC1 [ExTRI; PMID 19553523]
9. Mitf induces transcription of A0A8I6AKC1 [ExTRI; PMID 19553523]
10. Pax5 induces transcription of A0A8I6AKC1 [ENCODE-distal, ExTRI; PMID 19553523]
11. Transcription factors without a cited paper, each regulates transcription of A0A8I6AKC1: A0A0G2JXN7, A6J8V5, Batf, Bcl11a, Chd2, E2f6, Ebf1, Egr1, Ep300, Mef2a, Mef2c, Nfkb1, Rad21, Smc3, Sp1, Tbp, Tcf12, Usf2, Wrnip1, Yy1, Zeb1 [ENCODE-distal]; A0A8I5ZY95, Myc [RegNetwork, TRED, DoRothEA confidence D]